A KEGG organism pathway
Organism: Neobacillus cucumis (Prokaryotes > Bacteria > Bacilli > Neobacillus)
The steps and any description are KEGG's general ones. This genome's genes are matched to them by orthology.
Only part of this genome's gene assignments is listed here.

Reaction sequence 1 (genes listed for only part of it)
1. Pyruvate => (R)-2-Methylmalate. Reaction R07399.
2. (R)-2-Methylmalate <=> 2-Methylmaleate. (R)-2-Methylmalate <=> 2-Methylmaleate + H2O (R03896, EC 4.2.1.35). Catalysed by 3-isopropylmalate/(R)-2-methylmalate dehydratase large subunit: leuC (QNK12_03625); 3-isopropylmalate/(R)-2-methylmalate dehydratase small subunit: leuD (QNK12_03620), QNK12_15505.
3. 2-Methylmaleate <=> D-erythro-3-Methylmalate. 2-Methylmaleate + H2O <=> D-erythro-3-Methylmalate (R03898, EC 4.2.1.35). Catalysed by 3-isopropylmalate/(R)-2-methylmalate dehydratase large subunit: leuC; 3-isopropylmalate/(R)-2-methylmalate dehydratase small subunit: leuD, QNK12_15505.
4. D-erythro-3-Methylmalate <=> 2-Oxobutanoate. 2-Oxobutanoate + CO2 + NADH + H+ <=> D-erythro-3-Methylmalate + NAD+ (R00994, EC 1.1.1.85). Catalysed by 3-isopropylmalate dehydrogenase: leuB (QNK12_03630).

Further reactions
Pyruvate => (S)-2-Acetolactate. (S)-2-Acetolactate + CO2 <=> 2 Pyruvate (R00226, EC 2.2.1.6). Catalysed by acetolactate synthase I/II/III large subunit: ilvB (QNK12_01925), ilvB (QNK12_03650), QNK12_04960, QNK12_07095, QNK12_10885, QNK12_19615, QNK12_25310; acetolactate synthase I/III small subunit: ilvN (QNK12_03645).
Itaconate <=> Itaconyl-CoA. ATP + Itaconate + CoA <=> ADP + Orthophosphate + Itaconyl-CoA (R02404, EC 6.2.1.5). Catalysed by succinyl-CoA synthetase alpha subunit: sucD (QNK12_09020); succinyl-CoA synthetase beta subunit: sucC (QNK12_09015).

The pathway described above: C5-Branched dibasic acid metabolism - Neobacillus cucumis
KEGG pathway ncm00660
Class: Metabolism > Carbohydrate metabolism
